Peptidoglycan biosynthesis in Porphyromonas catoniae ATCC 51270

Class: Cell wall biogenesis. Proteins placed by automatic annotation (unreviewed entries).

Member: D-alanine--D-alanine ligase (EC 6.3.2.4). Genes: ddl (HMPREF0636_0602, Z4X1T5)
  2 D-alanine + ATP = D-alanyl-D-alanine + ADP + phosphate + H(+) [RHEA:11224]
Member: UDP-N-acetylmuramate dehydrogenase (EC 1.3.1.98). Genes: murB (HMPREF0636_0131, Z4WUT2)
  UDP-N-acetyl-alpha-D-muramate + NADP(+) = UDP-N-acetyl-3-O-(1-carboxyvinyl)-alpha-D-glucosamine + NADPH + H(+) [RHEA:12248]
Member: glutamate racemase (EC 5.1.1.3). Genes: murI (HMPREF0636_0676, Z4WY74)
  L-glutamate = D-glutamate [RHEA:12813]
Member: UDP-N-acetylmuramoyl-L-alanine--D-glutamate ligase (EC 6.3.2.9). Genes: murD (HMPREF0636_0079, Z4WU29)
  UDP-N-acetyl-alpha-D-muramoyl-L-alanine + D-glutamate + ATP = UDP-N-acetyl-alpha-D-muramoyl-L-alanyl-D-glutamate + ADP + phosphate + H(+) [RHEA:16429]
Member: UDP-N-acetylglucosamine 1-carboxyvinyltransferase (EC 2.5.1.7). Genes: murA (HMPREF0636_0012, Z4WU80)
  phosphoenolpyruvate + UDP-N-acetyl-alpha-D-glucosamine = UDP-N-acetyl-3-O-(1-carboxyvinyl)-alpha-D-glucosamine + phosphate [RHEA:18681]
Member: UDP-N-acetylmuramate--L-alanine ligase (EC 6.3.2.8). Genes: murC (HMPREF0636_1408, Z4WSR1)
  UDP-N-acetyl-alpha-D-muramate + L-alanine + ATP = UDP-N-acetyl-alpha-D-muramoyl-L-alanine + ADP + phosphate + H(+) [RHEA:23372]
Member: UDP-N-acetylmuramoyl-L-alanyl-D-glutamate--2,6-diaminopimelate ligase (EC 6.3.2.13). Genes: murE (HMPREF0636_0241, Z4WXF8)
  UDP-N-acetyl-alpha-D-muramoyl-L-alanyl-D-glutamate + meso-2,6-diaminopimelate + ATP = UDP-N-acetyl-alpha-D-muramoyl-L-alanyl-gamma-D-glutamyl-meso-2,6-diaminopimelate + ADP + phosphate + H(+) [RHEA:23676]
Member: UDP-N-acetylmuramoyl-tripeptide--D-alanyl-D-alanine ligase (EC 6.3.2.10). Genes: murF (HMPREF0636_0198, Z4WT37)
  D-alanyl-D-alanine + UDP-N-acetyl-alpha-D-muramoyl-L-alanyl-gamma-D-glutamyl-meso-2,6-diaminopimelate + ATP = UDP-N-acetyl-alpha-D-muramoyl-L-alanyl-gamma-D-glutamyl-meso-2,6-diaminopimeloyl-D-alanyl-D-alanine + ADP + phosphate + H(+) [RHEA:28374]
Member: phospho-N-acetylmuramoyl-pentapeptide-transferase (EC 2.7.8.13). Genes: mraY (HMPREF0636_0240, Z4WT57)
  UDP-N-acetyl-alpha-D-muramoyl-L-alanyl-gamma-D-glutamyl-meso-2,6-diaminopimeloyl-D-alanyl-D-alanine + di-trans,octa-cis-undecaprenyl phosphate = di-trans,octa-cis-undecaprenyl diphospho-N-acetyl-alpha-D-muramoyl-L-alanyl-D-glutamyl-meso-2,6-diaminopimeloyl-D-alanyl-D-alanine + UMP [RHEA:28386]
Member: undecaprenyldiphospho-muramoylpentapeptide beta-N-acetylglucosaminyltransferase (EC 2.4.1.227). Genes: murG (HMPREF0636_0077, Z4WNV3)
  di-trans,octa-cis-undecaprenyl diphospho-N-acetyl-alpha-D-muramoyl-L-alanyl-D-glutamyl-meso-2,6-diaminopimeloyl-D-alanyl-D-alanine + UDP-N-acetyl-alpha-D-glucosamine = di-trans,octa-cis-undecaprenyl diphospho-[N-acetyl-alpha-D-glucosaminyl-(1->4)]-N-acetyl-alpha-D-muramoyl-L-alanyl-D-glutamyl-meso-2,6-diaminopimeloyl-D-alanyl-D-alanine + UDP + H(+) [RHEA:31227]
